Thiamine diphosphate biosynthesis in Qipengyuania gaetbuli

Class: Cofactor biosynthesis. Proteins placed by automatic annotation (unreviewed entries).

Sub-pathway: thiamine phosphate from 4-amino-2-methyl-5-diphosphomethylpyrimidine and 4-methyl-5-(2-phosphoethyl)-thiazole
Step 1 of 1: thiamine phosphate synthase (EC 2.5.1.3). Genes: thiE (GRI42_02470, A0A844XVS7)
  4-methyl-5-(2-phosphooxyethyl)-thiazole + 4-amino-2-methyl-5-(diphosphooxymethyl)pyrimidine + H(+) = thiamine phosphate + diphosphate [RHEA:22328]
  2-(2-carboxy-4-methylthiazol-5-yl)ethyl phosphate + 4-amino-2-methyl-5-(diphosphooxymethyl)pyrimidine + 2 H(+) = thiamine phosphate + CO2 + diphosphate [RHEA:47848]
  2-[(2R,5Z)-2-carboxy-4-methylthiazol-5(2H)-ylidene]ethyl phosphate + 4-amino-2-methyl-5-(diphosphooxymethyl)pyrimidine + 2 H(+) = thiamine phosphate + CO2 + diphosphate [RHEA:47844]

Sub-pathway: thiamine diphosphate from thiamine phosphate
Step 1 of 1: thiamine-phosphate kinase (EC 2.7.4.16). Genes: thiL (GRI42_07550, A0A844Y147)
  thiamine phosphate + ATP = thiamine diphosphate + ADP [RHEA:15913]

Not placed at a step:
Member: phosphomethylpyrimidine synthase (EC 4.1.99.17). Genes: thiC (GRI42_13055, A0A844Y1Y5)
  5-amino-1-(5-phospho-beta-D-ribosyl)imidazole + S-adenosyl-L-methionine = 4-amino-2-methyl-5-(phosphooxymethyl)pyrimidine + CO + 5'-deoxyadenosine + formate + L-methionine + 3 H(+) [RHEA:24840]
Member: thiazole synthase (EC 2.8.1.10). Genes: thiS (GRI42_11270, A0A844Y1G9)
  [ThiS sulfur-carrier protein]-C-terminal-Gly-aminoethanethioate + 2-iminoacetate + 1-deoxy-D-xylulose 5-phosphate = [ThiS sulfur-carrier protein]-C-terminal Gly-Gly + 2-[(2R,5Z)-2-carboxy-4-methylthiazol-5(2H)-ylidene]ethyl phosphate + 2 H2O + H(+) [RHEA:26297]
Other members. Genes: thiD (GRI42_13575, A0A844Y4L0)
